Organism: Psychrobacter piscatorii. Proteins placed by automatic annotation (unreviewed entries).

Sub-pathway: protoheme from protoporphyrin-IX
Step 1 of 1: protoporphyrin ferrochelatase (EC 4.98.1.1); coproporphyrin ferrochelatase (EC 4.99.1.9). Genes: hemH (AS194_03045, A0A0T6DN18)
  heme b + 2 H(+) = protoporphyrin IX + Fe(2+) [RHEA:22584]
  Fe-coproporphyrin III + 2 H(+) = coproporphyrin III + Fe(2+) [RHEA:49572]

Pathway: protoheme biosynthesis (porphyrin-containing compound metabolism) in Psychrobacter piscatorii.
